Organism: Heterobasidion irregulare TC 32-1. Proteins placed by automatic annotation (unreviewed entries).

Sub-pathway: alpha-D-mannose 1-phosphate from D-fructose 6-phosphate
Step 1 of 2: mannose-6-phosphate isomerase (EC 5.3.1.8). Genes: HETIRDRAFT_473320 (W4KFU5)
  D-mannose 6-phosphate = D-fructose 6-phosphate [RHEA:12356]
Step 2 of 2: phosphomannomutase (EC 5.4.2.8). Genes: HETIRDRAFT_323964 (W4JZF2)
  alpha-D-mannose 1-phosphate = D-mannose 6-phosphate [RHEA:11140]

Pathway: GDP-alpha-D-mannose biosynthesis (nucleotide-sugar biosynthesis) in Heterobasidion irregulare TC 32-1.
